# Protein biosynthesis > organelle machinery > mitochondrial ribosome > small ribosomal subunit proteome > component mtRPS6

Organism: Aegilops tauschii
Source: MapMan bin assignment (PLAZA 5.0)

Genes assigned to this bin (2):
- AET3Gv20327000
- AET7Gv21203200

Identifier: 17.7.1.2.5
Parent bin: Protein biosynthesis > organelle machinery > mitochondrial ribosome > small ribosomal subunit proteome
